Glutathione biosynthesis

Organism: Vigna angularis
Source: Plant Reactome R-VAN-1119483

Inferred computationally, by protein orthology, from the curated rice pathway; names of forms and residue numbers follow that pathway's proteins.

Parent pathway: Cofactor biosyntheses

Steps:

Step 1: glutathione synthetase
Equation: gGluCys + ATP + Gly -> GSH + Pi + ADP
Takes place in: cytosol
Catalysed by: Homologues of glutathione synthetase (LOC_OS12G34380.1), glutathione synthase activity (EC 6.3.2.3)
Where:
  gGluCys = L-gamma-glutamyl-L-cysteinate(1-)
  Gly = glycine zwitterion
  GSH = glutathionate(1-)
  Homologues of glutathione synthetase (LOC_OS12G34380.1) = any of LR48_Vigan09g154800, LR48_Vigan09g154900

Members (2): LR48_Vigan09g154800, LR48_Vigan09g154900